Selenocysteinyl-tRNA(Sec) biosynthesis in Bacillus aquiflavi

Class: Aminoacyl-tRNA biosynthesis. Proteins placed by automatic annotation (unreviewed entries).

Sub-pathway: L-seryl-tRNA(Sec) from L-serine and tRNA(Sec)
Step 1 of 1: serine--tRNA ligase (EC 6.1.1.11). Genes: serS (G4D64_10570, A0A6B3W1S6)
  tRNA(Sec) + L-serine + ATP = L-seryl-tRNA(Sec) + AMP + diphosphate + H(+) [RHEA:42580]
  tRNA(Ser) + L-serine + ATP = L-seryl-tRNA(Ser) + AMP + diphosphate + H(+) [RHEA:12292]

Sub-pathway: selenocysteinyl-tRNA(Sec) from L-seryl-tRNA(Sec) (bacterial route)
Step 1 of 1: L-seryl-tRNA(Sec) selenium transferase (EC 2.9.1.1). Genes: selA (G4D64_15855, A0A6B3W4L8)
  L-seryl-tRNA(Sec) + selenophosphate + H(+) = L-selenocysteinyl-tRNA(Sec) + phosphate [RHEA:22728]
